Vitamins and Cofactor Biosynthesis in Neoasaia chiangmaiensis NBRC 101099
Subsystem of EMBL GEMs Neoasaia chiangmaiensis NBRC 101099, a genome-scale metabolic model of Neoasaia chiangmaiensis NBRC 101099. It holds 6 reactions and 3 genes.
The model file names no subsystems; reactions are grouped by the subsystem or pathway that their identifiers have in BiGG, VMH, KEGG or MetaCyc, so a group may be only a fragment of its pathway.

- 2 S-Adenosyl-L-methionine + Coproporphyrinogen III + 2 NADPH + 2 Ferredoxin (oxidized form 4:2) => 2 CO2 + 2 5'-Deoxyadenosine + 2 H+ + 2 L-Methionine + 2 NADP+ + Protoporphyrinogen IX + 2 Ferredoxin (reduced form 4:2) in the cytosol. Oxygen Independent coproporphyrinogen-III oxidase, encoded by WP_077808038.1.
- 4-Amino-5-hydroxymethyl-2-methylpyrimidine + CTP => 4-Amino-2-methyl-5-phosphomethylpyrimidine + CDP + H+ in the cytosol. Hydroxymethylpyrimidine kinase (CTP), encoded by WP_077806367.1.
- 4-Amino-5-hydroxymethyl-2-methylpyrimidine + UTP => 4-Amino-2-methyl-5-phosphomethylpyrimidine + H+ + UDP in the cytosol. Hydroxymethylpyrimidine kinase (UTP), encoded by WP_077806367.1.
- 4-Amino-5-hydroxymethyl-2-methylpyrimidine + GTP => 4-Amino-2-methyl-5-phosphomethylpyrimidine + GDP + H+ in the cytosol. Hydroxymethylpyrimidine kinase (GTP), encoded by WP_077806367.1.
- FADH2 + H+ + 5,10-Methylenetetrahydrofolate => 5-Methyltetrahydrofolate + FAD in the cytosol. 5,10-methylenetetrahydrofolate reductase (FADH2) (EC 1.7.99.5), no gene assigned.
- D-4'-Phosphopantothenate + CTP + L-Cysteine => N-((R)-4-Phosphopantothenoyl)-L-cysteine + CDP + H+ + Phosphate in the cytosol. Phosphopantothenate-cysteine ligase (EC 6.3.2.5), encoded by WP_077806029.1.